Organism: Petroclostridium X23, genome GCF_030013905.1 (Clostridia); 11 of 18 orthologous groups of one pathway present.

- GpsA, Glycerol-3-phosphate dehydrogenase (COG0240; EC 1.1.1.94): QKW49_RS03715 (WP_282866222.1, 341 aa), QKW49_RS07000 (WP_282866832.1, 360 aa), QKW49_RS20780 (WP_282864552.1, 356 aa)
  (1) sn-glycerol 3-phosphate + NAD(+) = dihydroxyacetone phosphate + NADH + H(+). (2) sn-glycerol 3-phosphate + NADP(+) = dihydroxyacetone phosphate + NADPH + H(+)
- DAK1, Dihydroxyacetone kinase (COG2376; EC 2.7.1.29;EC 2.7.1.121): QKW49_RS10570 (WP_282867504.1, 213 aa), QKW49_RS10575 (WP_282867505.1, 335 aa)
  dihydroxyacetone + ATP = dihydroxyacetone phosphate + ADP + H(+); dihydroxyacetone + phosphoenolpyruvate = dihydroxyacetone phosphate + pyruvate
- GldA, Glycerol dehydrogenase (COG0371; EC 1.1.1.6): QKW49_RS07300 (WP_282866876.1, 376 aa), QKW49_RS08945 (WP_282867205.1, 364 aa), QKW49_RS15110 (WP_282863508.1, 368 aa), QKW49_RS19690 (WP_282864346.1, 361 aa), QKW49_RS19750 (WP_282864358.1, 360 aa), QKW49_RS19935 (WP_282864390.1, 367 aa)
  glycerol + NAD(+) = dihydroxyacetone + NADH + H(+)
- LldD, Isopentenyl-diphosphate delta-isomerase (COG1304; EC 5.3.3.2): QKW49_RS05100 (WP_282866480.1, 340 aa), QKW49_RS19845 (WP_282864375.1, 147 aa)
  isopentenyl diphosphate = dimethylallyl diphosphate
- Dxr, 1-deoxy-D-xylulose 5-phosphate reductoisomerase (COG0743; EC 1.1.1.267): QKW49_RS24800 (WP_282865316.1, 394 aa)
  2-C-methyl-D-erythritol 4-phosphate + NADP(+) = 1-deoxy-D-xylulose 5-phosphate + NADPH + H(+)
- IspA, Geranylgeranyl pyrophosphate synthase (COG0142; EC 2.5.1.10): QKW49_RS02415 (WP_282866001.1, 296 aa), QKW49_RS13700 (WP_282863210.1, 322 aa)
  isopentenyl diphosphate + (2E)-geranyl diphosphate = (2E,6E)-farnesyl diphosphate + diphosphate
- IspD, 2-C-methyl-D-erythritol 4-phosphate cytidylyltransferase (COG1211; EC 2.7.7.60): QKW49_RS20895 (WP_282864577.1, 253 aa)
  2-C-methyl-D-erythritol 4-phosphate + CTP + H(+) = 4-CDP-2-C-methyl-D-erythritol + diphosphate
- IspE, 4-diphosphocytidyl-2-C-methyl-D-erythritol 2-phosphate synthase (COG1947; EC 2.7.1.148): QKW49_RS15875 (WP_282868158.1, 288 aa)
  4-CDP-2-C-methyl-D-erythritol + ATP = 4-CDP-2-C-methyl-D-erythritol 2-phosphate + ADP + H(+)
- IspF, 2-C-methyl-D-erythritol 2,4-cyclodiphosphate synthase (COG0245; EC 4.6.1.12): QKW49_RS20900 (WP_282864579.1, 155 aa)
  4-CDP-2-C-methyl-D-erythritol 2-phosphate = 2-C-methyl-D-erythritol 2,4-cyclic diphosphate + CMP
- IspG, 4-hydroxy-3-methylbut-2-enyl diphosphate synthase IspG/GcpE (COG0821; EC 1.17.7.1;EC 1.17.7.3): QKW49_RS24810 (WP_282868233.1, 349 aa)
  (2E)-4-hydroxy-3-methylbut-2-enyl diphosphate + 2 oxidized [2Fe-2S]-[ferredoxin] + H2O = 2-C-methyl-D-erythritol 2,4-cyclic diphosphate + 2 reduced [2Fe-2S]-[ferredoxin] + H(+); (2E)-4-hydroxy-3-methylbut-2-enyl diphosphate + oxidized [flavodoxin] + H2O + 2 H(+) = 2-C-methyl-D-erythritol 2,4-cyclic diphosphate + reduced [flavodoxin]
- IspH, 4-Hydroxy-3-methylbut-2-enyl diphosphate reductase IspH (COG0761; EC 1.17.7.4): QKW49_RS01475 (WP_282865824.1, 681 aa)
  (1) isopentenyl diphosphate + 2 oxidized [2Fe-2S]-[ferredoxin] + H2O = (2E)-4-hydroxy-3-methylbut-2-enyl diphosphate + 2 reduced [2Fe-2S]-[ferredoxin] + 2 H(+). (2) dimethylallyl diphosphate + 2 oxidized [2Fe-2S]-[ferredoxin] + H2O = (2E)-4-hydroxy-3-methylbut-2-enyl diphosphate + 2 reduced [2Fe-2S]-[ferredoxin] + 2 H(+)
Not found in this genome: GlpA (COG0578), PksG (COG3425), HMG1 (COG1257), ERG12 (COG1577), ERG8 (COG3890), MVD1 (COG3407), Idi (COG1443)

Pathway or system: Isoprenoid biosynthesis.
